Aromatic Acid Breakdown in Brevibacillus thermoruber 423
Subsystem of EMBL GEMs Brevibacillus thermoruber 423, a genome-scale metabolic model of Brevibacillus thermoruber 423. It holds 3 reactions and 3 genes.
The model file names no subsystems; reactions are grouped by the subsystem or pathway that their identifiers have in BiGG, VMH, KEGG or MetaCyc, so a group may be only a fragment of its pathway.

- H+ [periplasm] + 3 Hydroxyphenylacetic acid [periplasm] → H+ [cytosol] + 3 Hydroxyphenylacetic acid [cytosol]. HPA permease, encoded by WP_029099017.1 or WP_035289735.1.
- H+ + NADH + O2 + 3 Hydroxyphenylacetic acid → H2O + NAD+ + 3-4-Dihydroxyphenylacetate in the cytosol. HPA monooxygenase (EC 1.14.14.9), no gene assigned.
- Phenylacetic acid [extracellular space] ⇌ Phenylacetic acid [periplasm]. Phenylacetic acid transport via outer membrane porin, encoded by WP_035288551.1.

Genes: WP_029099017.1, WP_035289735.1, WP_035288551.1